Propanoate degradation in Neptuniibacter caesariensis

Class: Organic acid metabolism. Proteins placed by automatic annotation (unreviewed entries).

Member: methylisocitrate lyase (EC 4.1.3.30). Genes: prpB (MED92_04447, A0A7U8C584)
  (2S,3R)-3-hydroxybutane-1,2,3-tricarboxylate = pyruvate + succinate [RHEA:16809]
